S-adenosyl-L-methionine biosynthesis in Catharus ustulatus

Class: Amino-acid biosynthesis. Proteins placed by automatic annotation (unreviewed entries).

Sub-pathway: S-adenosyl-L-methionine from L-methionine
Step 1 of 1: methionine adenosyltransferase (EC 2.5.1.6). Genes: MAT2A (A0A8C3V7V3), MAT1A (A0A8C3XXG5)
  L-methionine + ATP + H2O = S-adenosyl-L-methionine + phosphate + diphosphate [RHEA:21080]

Not placed at a step:
Other members. Genes: LOC117003297 (A0A8C3V457)
